L-leucine biosynthesis in Anaerovirgula multivorans

Class: Amino-acid biosynthesis. Proteins placed by automatic annotation (unreviewed entries).

Sub-pathway: L-leucine from 3-methyl-2-oxobutanoate
Step 1 of 4: 2-isopropylmalate synthase (EC 2.3.3.13). Genes: leuA (SAMN05446037_103814, A0A239JQH9)
  3-methyl-2-oxobutanoate + acetyl-CoA + H2O = (2S)-2-isopropylmalate + CoA + H(+) [RHEA:21524]
Step 2 of 4: 3-isopropylmalate dehydratase (EC 4.2.1.33). Genes: leuD (SAMN05446037_103811, A0A239JRZ3), leuC (SAMN05446037_103812, A0A239JSA5)
  (2R,3S)-3-isopropylmalate = (2S)-2-isopropylmalate [RHEA:32287]
Step 3 of 4: 3-isopropylmalate dehydrogenase (EC 1.1.1.85). Genes: leuB (SAMN05446037_103810, A0A239JRN7)
  (2R,3S)-3-isopropylmalate + NAD(+) = 4-methyl-2-oxopentanoate + CO2 + NADH [RHEA:32271]
Step 4 of 4: branched-chain-amino-acid transaminase (EC 2.6.1.42). Genes: SAMN05446037_101389 (A0A239FM73)
  L-leucine + 2-oxoglutarate = 4-methyl-2-oxopentanoate + L-glutamate [RHEA:18321]
  L-isoleucine + 2-oxoglutarate = (S)-3-methyl-2-oxopentanoate + L-glutamate [RHEA:24801]
  L-valine + 2-oxoglutarate = 3-methyl-2-oxobutanoate + L-glutamate [RHEA:24813]
